Target: Bub1b
Organism: Rattus norvegicus (translated from human by orthology)
Evidence: text mining, prediction, high-throughput screens or automatic expansion of pathway diagrams; not curated as such by hand
Identifier: F1LMI1

Text-mined or predicted regulation:
1. Myc (Myc proto-oncogene protein) induces transcription of Bub1b [GEREDB; PMID 17297307]
2. Transcription factors without a cited paper, each regulates transcription of Bub1b: A0A8I5ZPH2 [ReMap, DoRothEA confidence D]; A0A8I5ZY95 [ARACNe-GTEx, RegNetwork, TRED, DoRothEA confidence D]; A6IYS9 [HOCOMOCO, ReMap, DoRothEA confidence C]; E2f4 [ENCODE-proximal, PAZAR, DoRothEA confidence D]; Egr1, Ets1, Spi1, Tfap2c [PAZAR, DoRothEA confidence D]; Pou2f1, Sp1 [RegNetwork, TRED, DoRothEA confidence D]; Six5 [ENCODE-proximal]